GMP biosynthesis in Chlorella variabilis

Class: Purine metabolism. Proteins placed by automatic annotation (unreviewed entries).

Sub-pathway: GMP from XMP (L-Gln route)
Step 1 of 1: GMP synthase (glutamine-hydrolyzing) (EC 6.3.5.2). Genes: CHLNCDRAFT_144859 (E1ZD62)
  XMP + L-glutamine + ATP + H2O = GMP + L-glutamate + AMP + diphosphate + 2 H(+) [RHEA:11680]
